One subsystem of AGORA2 Anaerotignum propionicum DSM 1682, a genome-scale metabolic model of Anaerotignum propionicum DSM 1682, version 2.01: 7 reactions and 15 genes.

- L-alanine <-> D-alanine in the cytosol. Alanine Racemase (EC 5.1.1.1), encoded by CPRO_RS05935 or CPRO_RS10885.
- 2 D-alanine + ATP -> ADP + D-Alanyl-D-alanine + H+ + phosphate in the cytosol. D-alanine--D-alanine ligase (EC 6.3.2.4), no gene assigned.
- L-aspartate + ATP + L-citrulline -> AMP + N(omega)-(L-Arginino)succinate + H+ + Diphosphate in the cytosol. Argininosuccinate Synthase (EC 6.3.4.5), encoded by CPRO_RS14310.
- N(omega)-(L-Arginino)succinate <-> L-arginine + Fumarate in the cytosol. Argininosuccinate Lyase (EC 4.3.2.1), encoded by CPRO_RS14315.
- L-aspartate + ATP + L-glutamine + H2O -> AMP + L-asparagine + L-glutamate + H+ + Diphosphate in the cytosol. Asparagine Synthase (Glutamine-Hydrolysing) (EC 6.3.5.4), encoded by CPRO_RS04505 or CPRO_RS05165.
- 2-Oxoglutarate + L-aspartate <-> L-glutamate + Oxaloacetate in the cytosol. Aspartate Transaminase (EC 2.6.1.1), encoded by CPRO_RS02470 or CPRO_RS12510 or CPRO_RS12120 or CPRO_RS07705 or CPRO_RS03585 or CPRO_RS05775 or CPRO_RS05015 or CPRO_RS00560.
- L-aspartate + ATP + Ammonium -> AMP + L-asparagine + H+ + Diphosphate in the cytosol. asparagine synthetase (EC 6.3.1.1), encoded by CPRO_RS03600.

Subsystem: Alanine and aspartate metabolism